Carbohydrate metabolism > sucrose metabolism > biosynthesis > cytosolic UDP-glucose pyrophosphorylase
Ceratophyllum demersum, MapMan bin assignment (PLAZA 5.0)

Identifier: 3.1.2.6
Parent bin: Carbohydrate metabolism > sucrose metabolism > biosynthesis

Genes assigned to this bin (2):
- CDE02G0713
- CDE04G1424
